Pathway: Lysine degradation - Kitasatospora purpeofusca
KEGG pathway kpur00310
Organism: Kitasatospora purpeofusca (Prokaryotes > Bacteria > Actinomycetota > Kitasatospora)
Genes are placed on KEGG's reference pathway by orthology. The organism may not use every step.
Only part of this genome's gene assignments is listed here.
Class: Metabolism > Amino acid metabolism

## Reactions
- 5-Aminopentanoate <=> 5-Oxopentanoate. 5-Aminopentanoate + 2-Oxoglutarate <=> 5-Oxopentanoate + L-Glutamate (R02274, EC 2.6.1.48). Catalysed by 4-aminobutyrate aminotransferase / (S)-3-amino-2-methylpropionate transaminase / 5-aminovalerate transaminase: gabT (ACFCLZ_13900).
- (S)-2-Hydroxyglutarate => 2-Oxoglutarate. (S)-2-Hydroxyglutarate + Quinone <=> 2-Oxoglutarate + Hydroquinone (R12217, EC 1.1.5.13). Catalysed by (S)-2-hydroxyglutarate dehydrogenase: lhgO (ACFCLZ_20750).
- Acetoacetyl-CoA => Acetyl-CoA. 2 Acetyl-CoA <=> CoA + Acetoacetyl-CoA (R00238, EC 2.3.1.9). Catalysed by acetyl-CoA C-acetyltransferase: ACFCLZ_09890.
- Enzyme N6-(dihydrolipoyl)lysine => Enzyme N6-(lipoyl)lysine. Enzyme N6-(dihydrolipoyl)lysine + NAD+ <=> Enzyme N6-(lipoyl)lysine + NADH + H+ (R07618, EC 1.8.1.4). Catalysed by dihydrolipoyl dehydrogenase: lpdA (ACFCLZ_02920), lpdA (ACFCLZ_11680).
- 4-Trimethylammoniobutanal => 4-Trimethylammoniobutanoate. 4-Trimethylammoniobutanal + NAD+ + H2O <=> 4-Trimethylammoniobutanoate + NADH + H+ (R03283, EC 1.2.1.3). Catalysed by aldehyde dehydrogenase (NAD+): ACFCLZ_10960, ACFCLZ_23565, ACFCLZ_31615.
